One subsystem of Path2Models BMID000000141152, a genome-scale metabolic model of Shewanella sp. (strain ANA-3): 4 reactions and 8 genes.
The model assigns no subsystems; reactions are grouped by the KEGG pathway of their KEGG reaction, so a group may be only a fragment of its pathway. Arrows are two-way because the pipeline did not curate directions.

- (R)-3-hydroxybutanoate + NAD(+) ⇌ H(+) + NADH(2-) + acetoacetate in the intracellular. (R)-3-Hydroxybutanoate:NAD+ oxidoreductase (EC 1.1.1.30), encoded by Shewana3_3466.
- acetoacetate + acetyl-CoA(4-) ⇌ (3S)-3-hydroxy-3-methylglutaryl-CoA(5-) in the intracellular. (S)-3-hydroxy-3-methylglutaryl-CoA acetoacetate-lyase (acetyl-CoA-forming) (EC 4.1.3.4), encoded by Shewana3_1668 or MetaCyc_GJ9K_1746_MONOMER.
- acetoacetate + succinyl-CoA(5-) ⇌ acetoacetyl-CoA(4-) + succinate(2-) in the intracellular. succinyl-CoA:acetoacetate CoA-transferase (EC 2.8.3.5), encoded by Shewana3_1666 or Shewana3_1667 or Shewana3_3467 or Shewana3_3468.
- CoA + acetoacetyl-CoA(4-) ⇌ 2 acetyl-CoA(4-) in the intracellular. Acetyl-CoA:acetyl-CoA C-acetyltransferase (EC 2.3.1.16, 2.3.1.9), encoded by Shewana3_2771.

Genes: Shewana3_2771, Shewana3_1668, MetaCyc_GJ9K_1746_MONOMER, Shewana3_3466, Shewana3_1666, Shewana3_1667, Shewana3_3467, Shewana3_3468

Subsystem: Synthesis and degradation of ketone bodies